A KEGG organism pathway
Organism: Lacipirellula limnantheis (Prokaryotes > Bacteria > Planctomycetota > Lacipirellula)
Projected from a reference pathway through KEGG orthologs, so not all of it need apply to this organism.

Genes:
nedA_1 (I41_28310): Sialidase precursor [K01186; EC 3.2.1.18]
nedA_3 (I41_48640): Sialidase precursor [K01186; EC 3.2.1.18]
I41_23640: O-Glycosyl hydrolase family 30 [K01201; EC 3.2.1.45]
pkn1_2 (I41_24510): Serine/threonine-protein kinase pkn1 [K13444; EC 1.8.3.7]
I41_19310: tartrate-resistant acid phosphatase type 5 [K14379; EC 3.1.3.2]

Name of this pathway: Lysosome - Lacipirellula limnantheis
KEGG pathway llh04142
Class: Cellular Processes > Transport and catabolism

Lysosomes are membrane-delimited organelles in animal cells serving as the cell's main digestive compartment to which all sorts of macromolecules are delivered for degradation. They contain more than 40 hydrolases in an acidic environment (pH of about 5). After synthesis in the ER, lysosomal enzymes are decorated with mannose-6-phosphate residues, which are recognized by mannose-6-phosphate receptors in the trans-Golgi network. They are packaged into clathrin-coated vesicles and are transported to late endosomes. Substances for digestion are acquired by the lysosomes via a series of processes including endocytosis, phagocytosis, and autophagy.
